# Migut.F00051 targets

Organism: Mimulus guttatus
Source: PlantRegMap
Method: promoter scan with the factor's binding motif, no further support

Genes with the motif in their promoter (705):
Migut.A00139, Migut.A00144, Migut.A00298, Migut.A00351, Migut.A00411, Migut.A00435, Migut.A00492, Migut.A00532, Migut.A00546, Migut.A00588, Migut.A00603, Migut.A00666, Migut.A00762, Migut.A00831, Migut.A00835, Migut.A00840, Migut.A00858, Migut.A00860, Migut.A00861, Migut.A00869, Migut.A00870, Migut.A00934, Migut.A00956, Migut.A01054, Migut.A01127,
Migut.A01156, Migut.A01166, Migut.A01170, Migut.A01171, Migut.A01204, Migut.B00037, Migut.B00123, Migut.B00153, Migut.B00174, Migut.B00200, Migut.B00338, Migut.B00400, Migut.B00446, Migut.B00457, Migut.B00458, Migut.B00478, Migut.B00517, Migut.B00738, Migut.B00741, Migut.B00743, Migut.B00775, Migut.B00777, Migut.B00823, Migut.B00958, Migut.B00978,
Migut.B00981, Migut.B00991, Migut.B01006, Migut.B01029, Migut.B01082, Migut.B01151, Migut.B01171, Migut.B01287, Migut.B01356, Migut.B01357, Migut.B01373, Migut.B01374, Migut.B01378, Migut.B01390, Migut.B01431, Migut.B01509, Migut.B01536, Migut.B01538, Migut.B01786, Migut.B01823, Migut.B01854, Migut.B01916, Migut.C00013, Migut.C00027, Migut.C00055,
Migut.C00142, Migut.C00192, Migut.C00193, Migut.C00361, Migut.C00406, Migut.C00415, Migut.C00426, Migut.C00434, Migut.C00470, Migut.C00472, Migut.C00491, Migut.C00534, Migut.C00571, Migut.C00601, Migut.C00615, Migut.C00617, Migut.C00638, Migut.C00642, Migut.C00768, Migut.C00877, Migut.C00909, Migut.C01010, Migut.C01020, Migut.C01052, Migut.C01072,
Migut.C01073, Migut.C01178, Migut.C01297, Migut.D00087, Migut.D00134, Migut.D00214, Migut.D00416, Migut.D00574, Migut.D00580, Migut.D00655, Migut.D00680, Migut.D00768, Migut.D00778, Migut.D00846, Migut.D00878, Migut.D00891, Migut.D00904, Migut.D00913, Migut.D00982, Migut.D01019, Migut.D01054, Migut.D01108, Migut.D01146, Migut.D01159, Migut.D01192,
Migut.D01206, Migut.D01244, Migut.D01468, Migut.D01489, Migut.D01493, Migut.D01503, Migut.D01562, Migut.D01575, Migut.D01627, Migut.D01634, Migut.D01696, Migut.D01707, Migut.D01710, Migut.D01730, Migut.D01755, Migut.D01776, Migut.D01806, Migut.D01839, Migut.D01852, Migut.D01898, Migut.D01942, Migut.D02002, Migut.D02008, Migut.D02032, Migut.D02064,
Migut.D02068, Migut.D02092, Migut.D02156, Migut.D02188, Migut.D02207, Migut.D02239, Migut.D02264, Migut.D02311, Migut.D02315, Migut.D02393, Migut.D02445, Migut.D02494, Migut.D02495, Migut.D02519, Migut.D02598, Migut.E00125, Migut.E00131, Migut.E00264, Migut.E00273, Migut.E00396, Migut.E00436, Migut.E00437, Migut.E00450, Migut.E00466, Migut.E00494,
Migut.E00499, Migut.E00549, Migut.E00643, Migut.E00647, Migut.E00664, Migut.E00803, Migut.E00811, Migut.E00847, Migut.E00869, Migut.E00882, Migut.E00901, Migut.E00911, Migut.E00928, Migut.E00965, Migut.E01005, Migut.E01063, Migut.E01065, Migut.E01136, Migut.E01163, Migut.E01164, Migut.E01171, Migut.E01174, Migut.E01237, Migut.E01265, Migut.E01354,
Migut.E01358, Migut.E01409, Migut.E01535, Migut.E01539, Migut.E01550, Migut.E01590, Migut.E01607, Migut.E01615, Migut.E01624, Migut.E01639, Migut.E01654, Migut.E01683, Migut.E01751, Migut.E01753, Migut.E01783, Migut.F00031, Migut.F00081, Migut.F00367, Migut.F00426, Migut.F00512, Migut.F00513, Migut.F00559, Migut.F00591, Migut.F00611, Migut.F00612,
Migut.F00640, Migut.F00641, Migut.F00665, Migut.F00728, Migut.F00795, Migut.F00865, Migut.F00888, Migut.F00894, Migut.F00946, Migut.F00960, Migut.F00961, Migut.F00962, Migut.F00996, Migut.F00998, Migut.F01071, Migut.F01082, Migut.F01105, Migut.F01199, Migut.F01202, Migut.F01243, Migut.F01266, Migut.F01309, Migut.F01360, Migut.F01366, Migut.F01368,
Migut.F01412, Migut.F01444, Migut.F01468, Migut.F01553, Migut.F01608, Migut.F01631, Migut.F01671, Migut.F01719, Migut.F01796, Migut.F01807, Migut.F01906, Migut.F01951, Migut.F01957, Migut.F01962, Migut.F02061, Migut.F02134, Migut.G00026, Migut.G00050, Migut.G00055, Migut.G00092, Migut.G00172, Migut.G00203, Migut.G00229, Migut.G00316, Migut.G00323,
Migut.G00481, Migut.G00482, Migut.G00532, Migut.G00652, Migut.G00654, Migut.G00669, Migut.G00674, Migut.G00704, Migut.G00738, Migut.G00739, Migut.G00781, Migut.G00787, Migut.G00796, Migut.G00813, Migut.G00877, Migut.G00878, Migut.G00941, Migut.G00943, Migut.G00945, Migut.G01045, Migut.G01050, Migut.G01053, Migut.G01065, Migut.G01135, Migut.G01141,
Migut.G01159, Migut.G01198, Migut.G01221, Migut.G01222, Migut.G01224, Migut.G01259, Migut.G01266, Migut.G01302, Migut.H00018, Migut.H00029, Migut.H00084, Migut.H00128, Migut.H00138, Migut.H00161, Migut.H00199, Migut.H00222, Migut.H00249, Migut.H00255, Migut.H00270, Migut.H00402, Migut.H00403, Migut.H00413, Migut.H00531, Migut.H00537, Migut.H00627,
Migut.H00679, Migut.H00700, Migut.H00797, Migut.H00810, Migut.H00938, Migut.H00950, Migut.H00977, Migut.H00978, Migut.H01004, Migut.H01032, Migut.H01037, Migut.H01100, Migut.H01114, Migut.H01194, Migut.H01369, Migut.H01431, Migut.H01432, Migut.H01515, Migut.H01538, Migut.H01560, Migut.H01579, Migut.H01584, Migut.H01587, Migut.H01622, Migut.H01635,
Migut.H01636, Migut.H01652, Migut.H01817, Migut.H01840, Migut.H01943, Migut.H01991, Migut.H02059, Migut.H02124, Migut.H02227, Migut.H02228, Migut.H02305, Migut.H02322, Migut.H02357, Migut.H02404, Migut.H02465, Migut.H02521, Migut.H02551, Migut.H02553, Migut.I00028, Migut.I00032, Migut.I00140, Migut.I00148, Migut.I00159, Migut.I00161, Migut.I00172,
Migut.I00219, Migut.I00259, Migut.I00284, Migut.I00287, Migut.I00295, Migut.I00296, Migut.I00301, Migut.I00316, Migut.I00321, Migut.I00322, Migut.I00341, Migut.I00360, Migut.I00383, Migut.I00391, Migut.I00414, Migut.I00427, Migut.I00501, Migut.I00515, Migut.I00535, Migut.I00548, Migut.I00567, Migut.I00589, Migut.I00680, Migut.I00706, Migut.I00727,
Migut.I00849, Migut.I00855, Migut.I00935, Migut.I00939, Migut.I00998, Migut.I01044, Migut.I01045, Migut.I01097, Migut.I01122, Migut.J00011, Migut.J00051, Migut.J00075, Migut.J00083, Migut.J00084, Migut.J00121, Migut.J00191, Migut.J00194, Migut.J00195, Migut.J00214, Migut.J00218, Migut.J00224, Migut.J00245, Migut.J00263, Migut.J00282, Migut.J00384,
Migut.J00392, Migut.J00456, Migut.J00457, Migut.J00471, Migut.J00479, Migut.J00485, Migut.J00543, Migut.J00552, Migut.J00620, Migut.J00682, Migut.J00709, Migut.J00730, Migut.J00736, Migut.J00860, Migut.J00883, Migut.J00887, Migut.J00916, Migut.J00963, Migut.J01035, Migut.J01072, Migut.J01094, Migut.J01106, Migut.J01110, Migut.J01131, Migut.J01141,
Migut.J01144, Migut.J01185, Migut.J01256, Migut.J01283, Migut.J01288, Migut.J01340, Migut.J01351, Migut.J01418, Migut.J01556, Migut.J01558, Migut.J01660, Migut.J01703, Migut.J01761, Migut.J01833, Migut.J01885, Migut.K00032, Migut.K00286, Migut.K00299, Migut.K00371, Migut.K00391, Migut.K00402, Migut.K00403, Migut.K00412, Migut.K00446, Migut.K00503,
Migut.K00533, Migut.K00544, Migut.K00720, Migut.K00726, Migut.K00856, Migut.K00938, Migut.K00949, Migut.K01002, Migut.K01121, Migut.K01130, Migut.K01168, Migut.K01172, Migut.K01178, Migut.K01204, Migut.K01209, Migut.K01228, Migut.K01352, Migut.K01422, Migut.K01429, Migut.L00065, Migut.L00072, Migut.L00086, Migut.L00164, Migut.L00228, Migut.L00249,
Migut.L00259, Migut.L00265, Migut.L00299, Migut.L00351, Migut.L00386, Migut.L00402, Migut.L00403, Migut.L00411, Migut.L00494, Migut.L00703, Migut.L00721, Migut.L00722, Migut.L00761, Migut.L00838, Migut.L00952, Migut.L00964, Migut.L00997, Migut.L01190, Migut.L01196, Migut.L01274, Migut.L01318, Migut.L01327, Migut.L01417, Migut.L01471, Migut.L01472,
Migut.L01669, Migut.L01722, Migut.L01739, Migut.L01806, Migut.L01814, Migut.L01827, Migut.L01829, Migut.L01854, Migut.L01959, Migut.L01971, Migut.L02028, Migut.L02038, Migut.L02053, Migut.M00046, Migut.M00115, Migut.M00139, Migut.M00149, Migut.M00206, Migut.M00258, Migut.M00274, Migut.M00284, Migut.M00313, Migut.M00318, Migut.M00324, Migut.M00390,
Migut.M00484, Migut.M00514, Migut.M00515, Migut.M00519, Migut.M00535, Migut.M00536, Migut.M00537, Migut.M00542, Migut.M00546, Migut.M00557, Migut.M00565, Migut.M00605, Migut.M00610, Migut.M00618, Migut.M00677, Migut.M00735, Migut.M00801, Migut.M00810, Migut.M00893, Migut.M00910, Migut.M00946, Migut.M00987, Migut.M00994, Migut.M01019, Migut.M01033,
Migut.M01037, Migut.M01115, Migut.M01165, Migut.M01181, Migut.M01226, Migut.M01235, Migut.M01268, Migut.M01321, Migut.M01384, Migut.M01425, Migut.M01431, Migut.M01450, Migut.M01461, Migut.M01599, Migut.M01679, Migut.M01741, Migut.M01777, Migut.M01838, Migut.M01843, Migut.M01875, Migut.N00022, Migut.N00031, Migut.N00116, Migut.N00292, Migut.N00293,
Migut.N00307, Migut.N00313, Migut.N00315, Migut.N00386, Migut.N00389, Migut.N00460, Migut.N00556, Migut.N00583, Migut.N00584, Migut.N00587, Migut.N00599, Migut.N00675, Migut.N00778, Migut.N00827, Migut.N00843, Migut.N00892, Migut.N00925, Migut.N00991, Migut.N01018, Migut.N01169, Migut.N01230, Migut.N01231, Migut.N01239, Migut.N01283, Migut.N01308,
Migut.N01328, Migut.N01344, Migut.N01372, Migut.N01394, Migut.N01396, Migut.N01402, Migut.N01466, Migut.N01559, Migut.N01584, Migut.N01656, Migut.N01660, Migut.N01715, Migut.N01743, Migut.N01744, Migut.N01796, Migut.N01808, Migut.N01832, Migut.N01879, Migut.N01941, Migut.N01946, Migut.N01958, Migut.N01959, Migut.N02059, Migut.N02065, Migut.N02073,
Migut.N02087, Migut.N02224, Migut.N02259, Migut.N02273, Migut.N02289, Migut.N02290, Migut.N02373, Migut.N02376, Migut.N02439, Migut.N02502, Migut.N02544, Migut.N02587, Migut.N02638, Migut.N02646, Migut.N02649, Migut.N02675, Migut.N02685, Migut.N02716, Migut.N02744, Migut.N02780, Migut.N02787, Migut.N02945, Migut.N03047, Migut.N03056, Migut.N03078,
Migut.N03099, Migut.N03109, Migut.N03221, Migut.N03238, Migut.N03239, Migut.N03262, Migut.N03269, Migut.N03305, Migut.N03328, Migut.O00075, Migut.O00169, Migut.O00272, Migut.O00330, Migut.O00354, Migut.O00405, Migut.O00414, Migut.O00450, Migut.O00463, Migut.O00473, Migut.O00522, Migut.O00576, Migut.O00692, Migut.O00788, Migut.O00803, Migut.O00850,
Migut.O00855, Migut.O00879, Migut.O00939, Migut.O00944, Migut.O00972
